# DNA damage response > nucleotide excision repair (NER) > transcription-coupled nucleotide excision repair (TC-NER)

Organism: Lupinus albus
Source: MapMan bin assignment (PLAZA 5.0)

DNA damage response > nucleotide excision repair (NER) > transcription-coupled nucleotide excision repair (TC-NER) > DNA repair protein (CSA) (1):
- Lalb_Chr11g0062871

DNA damage response > nucleotide excision repair (NER) > transcription-coupled nucleotide excision repair (TC-NER) > DNA repair protein (CSB/ERCC6) (1):
- Lalb_Chr02g0152571

DNA damage response > nucleotide excision repair (NER) > transcription-coupled nucleotide excision repair (TC-NER) > deubiquitinase (UBP12-13) (5):
Lalb_Chr02g0150851, Lalb_Chr10g0105751, Lalb_Chr21g0312731, Lalb_Chr04g0249851, Lalb_Chr17g0347371

DNA damage response > nucleotide excision repair (NER) > transcription-coupled nucleotide excision repair (TC-NER) > DNA repair factor (UVSSA) (1):
- Lalb_Chr18g0044491

Identifier: 14.6.2
Parent bin: DNA damage response > nucleotide excision repair (NER)
Child terms with annotated genes: DNA damage response > nucleotide excision repair (NER) > transcription-coupled nucleotide excision repair (TC-NER) > DNA repair protein (CSA) (1); DNA damage response > nucleotide excision repair (NER) > transcription-coupled nucleotide excision repair (TC-NER) > DNA repair protein (CSB/ERCC6) (1); DNA damage response > nucleotide excision repair (NER) > transcription-coupled nucleotide excision repair (TC-NER) > deubiquitinase (UBP12-13) (5); DNA damage response > nucleotide excision repair (NER) > transcription-coupled nucleotide excision repair (TC-NER) > DNA repair factor (UVSSA) (1)
